Threonine and Lysine Metabolism in Rouxiella chamberiensis 130333
Subsystem of EMBL GEMs Rouxiella chamberiensis 130333, a genome-scale metabolic model of Rouxiella chamberiensis 130333. It holds 15 reactions and 28 genes.
The model file names no subsystems; reactions are grouped by the subsystem or pathway that their identifiers have in BiGG, VMH, KEGG or MetaCyc, so a group may be only a fragment of its pathway.

- L-Aspartate + ATP <=> 4-Phospho-L-aspartate + ADP in the cytosol. Aspartate kinase (EC 2.7.2.4), encoded by WP_045048254.1 or WP_045048435.1 or WP_045049623.1.
- L-Aspartate 4-semialdehyde + NADP+ + Phosphate <=> 4-Phospho-L-aspartate + H+ + NADPH in the cytosol. Aspartate-semialdehyde dehydrogenase (EC 1.2.1.11), encoded by WP_045047406.1 or WP_045048686.1.
- L-Allo-threonine + NADP+ <=> L-2-Amino-3-oxobutanoate + H+ + NADPH in the cytosol. L-allo-threonine dehydrogenase (EC 1.1.1.381), encoded by WP_045047297.1 or WP_045047895.1.
- L-Homoserine + NADP+ <=> L-Aspartate 4-semialdehyde + H+ + NADPH in the cytosol. Homoserine dehydrogenase (NADPH) (EC 1.1.1.3), encoded by WP_045048435.1 or WP_045049623.1.
- L-Aspartate 4-semialdehyde + Pyruvate => 2,3-Dihydrodipicolinate + H+ + 2 H2O in the cytosol. Dihydrodipicolinate synthase, encoded by WP_045046627.1 or WP_045047112.1 or WP_045047141.1 or WP_045047289.1 or WP_045049250.1.
- 2,3-Dihydrodipicolinate + H+ + NADPH => NADP+ + 2,3,4,5-Tetrahydrodipicolinate in the cytosol. Dihydrodipicolinate reductase (NADPH) (EC 1.3.1.26), encoded by WP_045048453.1.
- H2O + Succinyl-CoA + 2,3,4,5-Tetrahydrodipicolinate => CoA + N-Succinyl-2-L-amino-6-oxoheptanedioate in the cytosol. Tetrahydrodipicolinate succinylase (EC 2.3.1.117), encoded by WP_045047867.1 or WP_045049462.1.
- 2-Oxoglutarate + N-Succinyl-LL-2,6-diaminoheptanedioate <=> L-Glutamate + N-Succinyl-2-L-amino-6-oxoheptanedioate in the cytosol. Succinyldiaminopimelate transaminase (EC 2.6.1.17), encoded by WP_045046138.1 or WP_045046720.1 or WP_045048645.1.
- ATP + L-Homoserine => ADP + H+ + O-Phospho-L-homoserine in the cytosol. Homoserine kinase (EC 2.7.1.39), encoded by WP_045048436.1.
- H2O + O-Phospho-L-homoserine => Phosphate + L-Threonine in the cytosol. Threonine synthase (EC 4.2.3.1), encoded by WP_045048437.1.
- H2O + L-Threonine O-3-phosphate => Phosphate + L-Threonine in the periplasm. Phospho-L-threonine phosphatase (periplasmic) (EC 3.1.3), no gene assigned.
- H2O + N-Succinyl-LL-2,6-diaminoheptanedioate => LL-2,6-Diaminoheptanedioate + Succinate in the cytosol. Succinyl-diaminopimelate desuccinylase (EC 3.5.1.18), encoded by WP_045047192.1 or WP_045047513.1 or WP_045049241.1 or WP_082050970.1.
- LL-2,6-Diaminoheptanedioate <=> Meso-2,6-Diaminoheptanedioate in the cytosol. Diaminopimelate epimerase (EC 5.1.1.7), encoded by WP_045047151.1 or WP_045049780.1.
- Meso-2,6-Diaminoheptanedioate + H+ => CO2 + L-Lysine in the cytosol. Diaminopimelate decarboxylase (EC 4.1.1.20), encoded by WP_045049502.1.
- H+ + L-Lysine => 1,5-Diaminopentane + CO2 in the cytosol. Lysine decarboxylase (EC 4.1.1.18), encoded by WP_045049444.1.

Genes: WP_045047406.1, WP_045048686.1, WP_045048254.1, WP_045048435.1, WP_045049623.1, WP_045047297.1, WP_045047895.1, WP_045049502.1, WP_045047151.1, WP_045049780.1, WP_045048453.1, WP_045046627.1, WP_045047112.1, WP_045047141.1, WP_045047289.1, WP_045049250.1, WP_045048436.1, WP_045049444.1, WP_045047192.1, WP_045047513.1, WP_045049241.1, WP_082050970.1, WP_045046138.1, WP_045046720.1, WP_045048645.1, WP_045047867.1, WP_045049462.1, WP_045048437.1